Pentose phosphate pathway in Coleofasciculus chthonoplastes PCC 7420

Class: Carbohydrate degradation. Proteins placed by automatic annotation (unreviewed entries).

Sub-pathway: D-ribose 5-phosphate from D-ribulose 5-phosphate (non-oxidative stage)
Step 1 of 1: ribose-5-phosphate isomerase (EC 5.3.1.6). Genes: rpiA (MC7420_963, B4W0N0)
  aldehydo-D-ribose 5-phosphate = D-ribulose 5-phosphate [RHEA:14657]

Sub-pathway: D-glyceraldehyde 3-phosphate and beta-D-fructose 6-phosphate from D-ribose 5-phosphate and D-xylulose 5-phosphate (non-oxidative stage)
Step 2 of 3: transaldolase (EC 2.2.1.2). Genes: tal (MC7420_342, B4VL00), tal (MC7420_677, B4VSQ8)
  D-sedoheptulose 7-phosphate + D-glyceraldehyde 3-phosphate = D-erythrose 4-phosphate + beta-D-fructose 6-phosphate [RHEA:17053]

Sub-pathway: D-ribulose 5-phosphate from D-glucose 6-phosphate (oxidative stage)
Step 1 of 3: glucose-6-phosphate dehydrogenase (NADP(+)) (EC 1.1.1.49); glucose-6-phosphate dehydrogenase [NAD(P)(+)] (EC 1.1.1.363). Genes: zwf (MC7420_684, B4VSR0)
  D-glucose 6-phosphate + NADP(+) = 6-phospho-D-glucono-1,5-lactone + NADPH + H(+) [RHEA:15841]
Step 2 of 3: 6-phosphogluconolactonase (EC 3.1.1.31). Genes: pgl (MC7420_5787, B4VW30)
  6-phospho-D-glucono-1,5-lactone + H2O = 6-phospho-D-gluconate + H(+) [RHEA:12556]
Step 3 of 3: phosphogluconate dehydrogenase (NADP(+)-dependent, decarboxylating) (EC 1.1.1.44). Genes: MC7420_5836 (B4VVY9)
  6-phospho-D-gluconate + NADP(+) = D-ribulose 5-phosphate + CO2 + NADPH [RHEA:10116]
